MapMan bin: External stimuli response > gravity > sensing and signalling > ubiquitin protein ligase (SGR9)
Species: Hordeum vulgare
Database: MapMan bin assignment (PLAZA 5.0)
Identifier: 26.3.1.1
Parent bin: External stimuli response > gravity > sensing and signalling

Genes assigned to this bin (1):
- Horvu_MOREX_1H01G385000
